Pathway: Biosynthesis of various plant secondary metabolites - Crocosphaera subtropica
KEGG pathway cyt00999
Organism: Crocosphaera subtropica (Prokaryotes > Bacteria > Cyanobacteriota > Crocosphaera)
The steps and any description are KEGG's general ones. This genome's genes are matched to them by orthology.
Class: Metabolism > Biosynthesis of other secondary metabolites

Reactions
L-Methionine => S-Adenosyl-L-methionine. Orthophosphate + Diphosphate + S-Adenosyl-L-methionine <=> ATP + L-Methionine + H2O (R00177, EC 2.5.1.6). Catalysed by S-adenosylmethionine synthetase: metK (cce_1822).
cis-beta-D-Glucosyl-2-hydroxycinnamate => cis-2-Hydroxycinnamate. cis-beta-D-Glucosyl-2-hydroxycinnamate + H2O <=> cis-2-Hydroxycinnamate + D-Glucose (R04998, EC 3.2.1.21). Catalysed by beta-glucosidase: cce_4673.
